# Histidine metabolism - Streptomyces violaceusniger
KEGG pathway svl00340
Organism: Streptomyces violaceusniger (Prokaryotes > Bacteria > Actinomycetota > Streptomyces)
Projected from a reference pathway through KEGG orthologs, so not all of it need apply to this organism.
Class: Metabolism > Amino acid metabolism

Histidine biosynthesis, PRPP => histidine (module M00026, complete in this genome):
(1) 5-Phospho-alpha-D-ribose 1-diphosphate <=> 1-(5-Phospho-D-ribosyl)-ATP. 1-(5-Phospho-D-ribosyl)-ATP + Diphosphate <=> ATP + 5-Phospho-alpha-D-ribose 1-diphosphate (R01071, EC 2.4.2.17). Catalysed by ATP phosphoribosyltransferase: Strvi_3106.
(2) 1-(5-Phospho-D-ribosyl)-ATP => Phosphoribosyl-AMP. 1-(5-Phospho-D-ribosyl)-ATP + H2O <=> Phosphoribosyl-AMP + Diphosphate (R04035, EC 3.6.1.31). Catalysed by phosphoribosyl-ATP pyrophosphohydrolase: Strvi_3105.
(3) Phosphoribosyl-AMP => 5-(5-Phospho-D-ribosylaminoformimino)-1-(5-phosphoribosyl)-imidazole-4-carboxamide. Phosphoribosyl-AMP + H2O <=> 5-(5-Phospho-D-ribosylaminoformimino)-1-(5-phosphoribosyl)-imidazole-4-carboxamide (R04037, EC 3.5.4.19). Catalysed by phosphoribosyl-AMP cyclohydrolase: Strvi_7116.
(4) 5-(5-Phospho-D-ribosylaminoformimino)-1-(5-phosphoribosyl)-imidazole-4-carboxamide <=> N-(5'-Phospho-D-1'-ribulosylformimino)-5-amino-1-(5''-phospho-D-ribosyl)-4-imidazolecarboxamide (R04640, EC 5.3.1.16). Catalysed by phosphoribosyl isomerase A: Strvi_7129.
(5) N-(5'-Phospho-D-1'-ribulosylformimino)-5-amino-1-(5''-phospho-D-ribosyl)-4-imidazolecarboxamide => D-erythro-1-(Imidazol-4-yl)glycerol 3-phosphate. N-(5'-Phospho-D-1'-ribulosylformimino)-5-amino-1-(5''-phospho-D-ribosyl)-4-imidazolecarboxamide + L-Glutamine <=> D-erythro-1-(Imidazol-4-yl)glycerol 3-phosphate + 1-(5'-Phosphoribosyl)-5-amino-4-imidazolecarboxamide + L-Glutamate (R04558, EC 4.3.2.10). Catalysed by imidazole glycerol-phosphate synthase subunit HisF: Strvi_7127; imidazole glycerol-phosphate synthase subunit HisH: Strvi_7130.
(6) D-erythro-1-(Imidazol-4-yl)glycerol 3-phosphate => 3-(Imidazol-4-yl)-2-oxopropyl phosphate. D-erythro-1-(Imidazol-4-yl)glycerol 3-phosphate <=> 3-(Imidazol-4-yl)-2-oxopropyl phosphate + H2O (R03457, EC 4.2.1.19). Catalysed by imidazoleglycerol-phosphate dehydratase: Strvi_7133.
(7) 3-(Imidazol-4-yl)-2-oxopropyl phosphate <=> L-Histidinol phosphate. L-Histidinol phosphate + 2-Oxoglutarate <=> 3-(Imidazol-4-yl)-2-oxopropyl phosphate + L-Glutamate (R03243, EC 2.6.1.9). Catalysed by histidinol-phosphate aminotransferase: Strvi_4907, Strvi_5135, Strvi_7134, Strvi_9177, Strvi_6945.
(8) L-Histidinol phosphate => L-Histidinol. L-Histidinol phosphate + H2O <=> L-Histidinol + Orthophosphate (R03013, EC 3.1.3.15). Catalysed by histidinol-phosphatase: Strvi_0462, Strvi_2646, Strvi_1528.
(9) L-Histidinol => L-Histidinal. L-Histidinol + NAD+ <=> L-Histidinal + NADH + H+ (R03012, EC 1.1.1.23). Catalysed by histidinol dehydrogenase: Strvi_7135.
(10) L-Histidinal => L-Histidine. L-Histidinal + H2O + NAD+ <=> L-Histidine + NADH + H+ (R01163, EC 1.1.1.23). Catalysed by histidinol dehydrogenase: Strvi_7135.

Histidine degradation, histidine => N-formiminoglutamate => glutamate (module M00045, partly present):
(1) L-Histidine => Urocanate. L-Histidine <=> Urocanate + Ammonia (R01168, EC 4.3.1.3). Catalysed by histidine ammonia-lyase: Strvi_8521, Strvi_8474.
(2) Urocanate => 4-Imidazolone-5-propanoate. 4-Imidazolone-5-propanoate <=> Urocanate + H2O (R02914, EC 4.2.1.49). Catalysed by urocanate hydratase: Strvi_8456.
(3) 4-Imidazolone-5-propanoate => N-Formimino-L-glutamate. 4-Imidazolone-5-propanoate + H2O <=> N-Formimino-L-glutamate (R02288, EC 3.5.2.7). Catalysed by imidazolonepropionase: Strvi_8453.
(4) N-Formimino-L-glutamate => N-Formyl-L-glutamate. Reaction R02286. No gene is listed for this step.
(5) N-Formyl-L-glutamate => L-Glutamate. Reaction R00525. No gene is listed for this step.

Ergothioneine biosynthesis, bacteria, histidine => ergothioneine (module M01062, partly present):
(1) L-Glutamate + L-Cysteine => gamma-L-Glutamyl-L-cysteine. ATP + L-Glutamate + L-Cysteine <=> ADP + Orthophosphate + gamma-L-Glutamyl-L-cysteine (R00894, EC 6.3.2.2). Catalysed by glutamate---cysteine ligase: Strvi_4092.
(2) New starting compound: L-Histidine => Hercynine. L-Histidine + 3 S-Adenosyl-L-methionine + H+ <=> Hercynine + 3 S-Adenosyl-L-homocysteine (R01169, EC 2.1.1.44). Catalysed by L-histidine Nalpha-methyltransferase: Strvi_4089.
(3) gamma-L-Glutamyl-L-cysteine + Hercynine => gamma-L-Glutamyl-S-(hercyn-2-yl)-L-cysteine S-oxide. Hercynine + gamma-L-Glutamyl-L-cysteine + Oxygen <=> gamma-L-Glutamyl-S-(hercyn-2-yl)-L-cysteine S-oxide + H2O (R11013, EC 1.14.99.50). Catalysed by gamma-glutamyl hercynylcysteine S-oxide synthase: Strvi_4091.
(4) gamma-L-Glutamyl-S-(hercyn-2-yl)-L-cysteine S-oxide => S-(Hercyn-2-yl)-L-cysteine S-oxide. gamma-L-Glutamyl-S-(hercyn-2-yl)-L-cysteine S-oxide + H2O <=> S-(Hercyn-2-yl)-L-cysteine S-oxide + L-Glutamate (R11021, EC 3.5.1.118). Catalysed by gamma-glutamyl hercynylcysteine S-oxide hydrolase: Strvi_4090.
(5) S-(Hercyn-2-yl)-L-cysteine S-oxide => Ergothioneine. Reaction R11023. No gene is listed for this step.

Further reactions:
Imidazole-4-acetaldehyde => Imidazole-4-acetate. Imidazole-4-acetaldehyde + NAD+ + H2O <=> Imidazole-4-acetate + NADH + H+ (R04065, EC 1.2.1.3). Catalysed by aldehyde dehydrogenase (NAD+): Strvi_8918, Strvi_5973, Strvi_8542, Strvi_7409, Strvi_6581.

Modules complete in this genome:
Histidine biosynthesis, PRPP => histidine (M00026)
